Hexose metabolism in Brenneria roseae subsp. americana

Class: Carbohydrate metabolism. Proteins placed by automatic annotation (unreviewed entries).

Member: aldose 1-epimerase (EC 5.1.3.3). Genes: galM (B4923_07065, A0A2U1TWB5)
  alpha-D-glucose = beta-D-glucose [RHEA:10264]
